Tetrahydrofolate biosynthesis in Methylobacterium oryzae CBMB20

Class: Cofactor biosynthesis. Proteins placed by automatic annotation (unreviewed entries).

Sub-pathway: 2-amino-4-hydroxy-6-hydroxymethyl-7,8-dihydropteridine diphosphate from 7,8-dihydroneopterin triphosphate
Step 3 of 4: dihydroneopterin aldolase (EC 4.1.2.25). Genes: folB (MOC_0668, A0A089NRH5)
  7,8-dihydroneopterin = 6-hydroxymethyl-7,8-dihydropterin + glycolaldehyde [RHEA:10540]

Sub-pathway: 7,8-dihydrofolate from 2-amino-4-hydroxy-6-hydroxymethyl-7,8-dihydropteridine diphosphate and 4-aminobenzoate
Step 1 of 2: dihydropteroate synthase (EC 2.5.1.15). Genes: folP (MOC_0669, A0A089Q1H5)
  (7,8-dihydropterin-6-yl)methyl diphosphate + 4-aminobenzoate = 7,8-dihydropteroate + diphosphate [RHEA:19949]
Step 2 of 2: tetrahydrofolate synthase (EC 6.3.2.17). Genes: MOC_3887 (A0A089NW67)
  (6S)-5,6,7,8-tetrahydrofolyl-(gamma-L-Glu)(n) + L-glutamate + ATP = (6S)-5,6,7,8-tetrahydrofolyl-(gamma-L-Glu)(n+1) + ADP + phosphate + H(+) [RHEA:10580]

Sub-pathway: 5,6,7,8-tetrahydrofolate from 7,8-dihydrofolate
Step 1 of 1: dihydrofolate reductase (EC 1.5.1.3). Genes: MOC_5184 (A0A089QEE1)
  (6S)-5,6,7,8-tetrahydrofolate + NADP(+) = 7,8-dihydrofolate + NADPH + H(+) [RHEA:15009]

Not placed at a step:
Other members. Genes: folK (MOC_0667, A0A089NM47)
